EMBL GEMs Tsukamurella tyrosinosolvens DSM 44234: Fatty Acid Metabolism
Organism: Tsukamurella tyrosinosolvens DSM 44234
11 reactions and 9 genes.
The model file names no subsystems; reactions are grouped by the subsystem or pathway that their identifiers have in BiGG, VMH, KEGG or MetaCyc, so a group may be only a fragment of its pathway.

reaction | equation | compartment | EC | gene rule | PMID
DESAT16: Palmitoyl CoA desaturase  n C160CoA   n C161CoA | H+ + NADPH + O2 + Palmitoyl-CoA (n-C16:0CoA) → 2 H2O + Hexadecenoyl-CoA (n-C16:1CoA) + NADP+ | cytosol | 1.14.19.1 | WP_068742946.1 | -
DESAT18: Stearoyl CoA desaturase  n C180CoA   n C181CoA | H+ + NADPH + O2 + Stearoyl-CoA (n-C18:0CoA) → 2 H2O + NADP+ + Octadecenoyl-CoA (n-C18:1CoA) | cytosol | 1.14.19.1 | WP_082791309.1 or ABUE39_RS20015 | -
FAO10 | ATP + 9 CoA + 7 FAD + 8 H2O + 8 NAD+ + Octadecenoate (n-C18:1) → 9 Acetyl-CoA + AMP + 7 FADH2 + 8 H+ + 8 NADH + Diphosphate | cytosol | - | ABUE39_RS20760 and ABUE39_RS24400 and WP_068740267.1 and WP_068742676.1 | -
FAO11 | ATP + 8 CoA + 6 FAD + 7 H2O + Hexadecenoate (n-C16:1) + 7 NAD+ → 8 Acetyl-CoA + AMP + 6 FADH2 + 7 H+ + 7 NADH + Diphosphate | cytosol | - | ABUE39_RS20760 and ABUE39_RS24400 and WP_068740267.1 and WP_068742676.1 | -
FAO2: Fatty acid oxidation (n-C16:0) | ATP + 8 CoA + 7 FAD + 7 H2O + Hexadecanoate (n-C16:0) + 7 NAD+ → 8 Acetyl-CoA + AMP + 7 FADH2 + 7 H+ + 7 NADH + Diphosphate | cytosol | - | ABUE39_RS20760 and ABUE39_RS24400 and WP_068740267.1 and WP_068742676.1 | -
FAO3: Fatty acid oxidation (octadecanoate) | ATP + 9 CoA + 8 FAD + 8 H2O + 8 NAD+ + Octadecanoate (n-C18:0) → 9 Acetyl-CoA + AMP + 8 FADH2 + 8 H+ + 8 NADH + Diphosphate | cytosol | - | ABUE39_RS20760 and ABUE39_RS24400 and WP_068740267.1 and WP_068742676.1 | -
FAS120: Fatty acid synthase  n C120 | Decanoate (n-C10:0) + 3 H+ + Malonyl-CoA + 2 NADPH → CO2 + CoA + Dodecanoate (n-C12:0) + H2O + 2 NADP+ | cytosol | 2.3.1.85 | - | -
FAS140: Fatty acid synthase  n C140 | Dodecanoate (n-C12:0) + 3 H+ + Malonyl-CoA + 2 NADPH → CO2 + CoA + H2O + 2 NADP+ + Tetradecanoate (n-C14:0) | cytosol | 2.3.1.85 | ABUE39_RS12325 | -
FAO1: Fatty acid oxidation (tetradecanoate) | ATP + 7 CoA + 6 FAD + 6 H2O + 6 NAD+ + Tetradecanoate (n-C14:0) → 7 Acetyl-CoA + AMP + 6 FADH2 + 6 H+ + 6 NADH + Diphosphate | cytosol | - | ABUE39_RS20760 and ABUE39_RS24400 and WP_068740267.1 and WP_068742676.1 | -
FAS200 | 3 H+ + Malonyl-CoA + 2 NADPH + Octadecanoate (n-C18:0) → CO2 + CoA + H2O + 2 NADP+ + Arachidic acid | cytosol | - | - | -
PLCD | H2O + Phosphatidyl 1D myo inositol → 1,2-Diacyl-sn-glycerol (dihexadecanoyl, n-C16:0) + H+ + 1D-myo-Inositol 1-phosphate | cytosol | - | WP_068739853.1 | -

Genes: WP_068742946.1, WP_082791309.1, ABUE39_RS20015, ABUE39_RS20760, ABUE39_RS24400, WP_068740267.1, WP_068742676.1, ABUE39_RS12325, WP_068739853.1